L-leucine degradation in Gossypium trilobum

Class: Amino-acid degradation. Proteins placed by automatic annotation (unreviewed entries).

Sub-pathway: (S)-3-hydroxy-3-methylglutaryl-CoA from 3-isovaleryl-CoA
Step 2 of 3: methylcrotonoyl-CoA carboxylase (EC 6.4.1.4). Genes: Gotri_007134 (A0A7J9EGL0)
  3-methylbut-2-enoyl-CoA + hydrogencarbonate + ATP = 3-methyl-(2E)-glutaconyl-CoA + ADP + phosphate + H(+) [RHEA:13589]
